Organism: Dubosiella newyorkensis. Proteins placed by automatic annotation (unreviewed entries).

Sub-pathway: acetyl-CoA from acetate
Step 1 of 2: acetate kinase (EC 2.7.2.1). Genes: ackA (BO225_04250, A0A1U7NNL6)
  acetate + ATP = acetyl phosphate + ADP [RHEA:11352]

Pathway: acetyl-CoA biosynthesis (metabolic intermediate biosynthesis) in Dubosiella newyorkensis.
